Inositol phosphate metabolism - Rhizorhabdus dicambivorans
KEGG pathway rdi00562
Organism: Rhizorhabdus dicambivorans (Prokaryotes > Bacteria > Alphaproteobacteria > Rhizorhabdus)
Derived from the reference map by orthology, which does not show that the pathway is active here.
Class: Metabolism > Carbohydrate metabolism

[Reactions]
  1D-myo-Inositol 3-phosphate => myo-Inositol. 1D-myo-Inositol 3-phosphate + H2O <=> myo-Inositol + Orthophosphate (R01187, EC 3.1.3.25). Catalysed by myo-inositol-1(or 4)-monophosphatase: CMV14_00995, CMV14_23370.
  Inositol 1-phosphate => myo-Inositol. Inositol 1-phosphate + H2O <=> myo-Inositol + Orthophosphate (R01185, EC 3.1.3.25). Catalysed by myo-inositol-1(or 4)-monophosphatase: CMV14_00995, CMV14_23370.
  3-Oxopropanoate => Acetyl-CoA. 3-Oxopropanoate + CoA + NAD+ <=> Acetyl-CoA + CO2 + NADH + H+ (R00705, EC 1.2.1.18, 1.2.1.27). Catalysed by malonate-semialdehyde dehydrogenase (acetylating) / methylmalonate-semialdehyde dehydrogenase: mmsA (CMV14_14290), mmsA (CMV14_16115).
  3-Oxopropanoate => Acetyl-CoA. 3-Oxopropanoate + CoA + NADP+ <=> Acetyl-CoA + CO2 + NADPH + H+ (R00706, EC 1.2.1.18). Catalysed by malonate-semialdehyde dehydrogenase (acetylating) / methylmalonate-semialdehyde dehydrogenase: mmsA.
  Glycerone phosphate => D-Glyceraldehyde 3-phosphate. D-Glyceraldehyde 3-phosphate <=> Glycerone phosphate (R01015, EC 5.3.1.1). Catalysed by triosephosphate isomerase (TIM): CMV14_23325.
  myo-Inositol 4-phosphate => myo-Inositol. myo-Inositol 4-phosphate + H2O <=> myo-Inositol + Orthophosphate (R01186, EC 3.1.3.25). Catalysed by myo-inositol-1(or 4)-monophosphatase: CMV14_00995, CMV14_23370.
  Phytic acid => D-myo-Inositol 1,2,4,5,6-pentakisphosphate. Phytic acid + H2O <=> D-myo-Inositol 1,2,4,5,6-pentakisphosphate + Orthophosphate (R03371, EC 3.1.3.8). Catalysed by 3-phytase: CMV14_20375.
